A KEGG organism pathway
Organism: Paenarthrobacter ilicis (Prokaryotes > Bacteria > Actinomycetota > Paenarthrobacter)
Projected from a reference pathway through KEGG orthologs, so not all of it need apply to this organism.
Only part of this genome's gene assignments is listed here.

[Genes]
epsC (GMCHHGAN_002153): serine O-acetyltransferase [K00640; EC 2.3.1.30]

Name of this pathway: Exopolysaccharide biosynthesis - Paenarthrobacter ilicis
KEGG pathway pil00543
Class: Metabolism > Glycan biosynthesis and metabolism
